EMBL GEMs Kordiimonas gwangyangensis DSM 19435 JCM 12864: Transport
Organism: Kordiimonas gwangyangensis DSM 19435 JCM 12864
33 reactions and 21 genes.
The model file names no subsystems; reactions are grouped by the subsystem or pathway that their identifiers have in BiGG, VMH, KEGG or MetaCyc, so a group may be only a fragment of its pathway.

1. 2 Phosphoglycolate transport inout via proton symport (2PGLYCt6)
   H+ [extracellular space] + 2-Phosphoglycolate [extracellular space] <=> 2-Phosphoglycolate [cytosol] + H+ [cytosol]

2. L-arabinose transport via proton symport (ARBt2r)
   L-Arabinose [extracellular space] + H+ [extracellular space] <=> L-Arabinose [cytosol] + H+ [cytosol]
   Genes: WP_020399435.1

3. L aspartate reversible transport via proton symport (ASPt2r)
   L-Aspartate [extracellular space] + H+ [extracellular space] <=> L-Aspartate [cytosol] + H+ [cytosol]
   Genes: WP_020401126.1

4. Cadminum transport out via antiport (CD2t4)
   Cadmium [cytosol] + H+ [extracellular space] + Potassium [extracellular space] => H+ [cytosol] + Potassium [cytosol] + Cadmium [extracellular space]

5. Choline sulfate transport in via ABC system (CHOLSabc_1)
   ATP [cytosol] + H2O [cytosol] + Choline sulfate [extracellular space] => ADP [cytosol] + H+ [cytosol] + Phosphate [cytosol] + Choline sulfate [cytosol]

6. Cobalt (Co+2) transport via diffusion (extracellular to cytoplasm) (COBALTt5)
   Co2+ [cytosol] <=> Co2+ [extracellular space]

7. Cytosine transport in via proton symport (CSNt2)
   Cytosine [extracellular space] + H+ [extracellular space] => Cytosine [cytosol] + H+ [cytosol]
   Genes: WP_020399695.1

8. Diacetyl transport out via proton antiport (DACTt3)
   H+ [extracellular space] + Diacetyl [cytosol] => H+ [cytosol] + Diacetyl [extracellular space]

9. Dextrin transport in via proton symport (DEXTRINt2)
   H+ [extracellular space] + Dextrin [extracellular space] => H+ [cytosol] + Dextrin [cytosol]

10. Iron (II) transport via ABC system (FE2abc)
   ATP [cytosol] + H2O [cytosol] + Fe2+ [extracellular space] => ADP [cytosol] + Fe2+ [cytosol] + H+ [cytosol] + Phosphate [cytosol]
   Genes: WP_020401483.1 and WP_020401507.1

11. Iron (III) transport via ABC system (FE3abc), EC 3.6.3.30
   ATP [cytosol] + H2O [cytosol] + Fe3+ [extracellular space] => ADP [cytosol] + Fe3+ [cytosol] + H+ [cytosol] + Phosphate [cytosol]
   Genes: WP_020401483.1 and WP_020401507.1

12. D-fructose transport via PEP:Pyr PTS (FRUpts)
   Phosphoenolpyruvate [cytosol] + D-Fructose [extracellular space] => D-Fructose 1-phosphate [cytosol] + Pyruvate [cytosol]
   Genes: WP_020398496.1 or (WP_020398284.1 and WP_020398496.1 and WP_020400558.1)

13. L-glutamate transport via ABC system (GLUabc), EC 3.6.3.21
   ATP [cytosol] + H2O [cytosol] + L-Glutamate [extracellular space] => ADP [cytosol] + L-Glutamate [cytosol] + H+ [cytosol] + Phosphate [cytosol]
   Genes: WP_020399804.1 and WP_026168141.1

14. L glutamate transport via proton symport  reversible (GLUt2r)
   L-Glutamate [extracellular space] + H+ [extracellular space] <=> L-Glutamate [cytosol] + H+ [cytosol]
   Genes: WP_020401126.1

15. Na+/glutamate symport (GLUt4)
   L-Glutamate [extracellular space] + Sodium [extracellular space] => L-Glutamate [cytosol] + Sodium [cytosol]
   Genes: WP_020401126.1

16. Glycine betaine transport via proton symport, reversible (GLYBt2r)
   Glycine betaine [extracellular space] + H+ [extracellular space] <=> Glycine betaine [cytosol] + H+ [cytosol]

17. Hexadecanoate transport via proton symport (HDCAt2pp)
   H+ [periplasm] + Hexadecanoate (n-C16:0) [periplasm] => H+ [cytosol] + Hexadecanoate (n-C16:0) [cytosol]
   Genes: WP_020398234.1

18. Inositol transport in via proton symport (INSTt2)
   H+ [extracellular space] + Myo-Inositol [extracellular space] <=> H+ [cytosol] + Myo-Inositol [cytosol]

19. Potassium transport via uniport (facilitated diffusion) (Kt1)
   Potassium [extracellular space] => Potassium [cytosol]
   Genes: WP_020399182.1

20. L lysine transport out via proton antiport reversible (LYSt3r)
   L-Lysine [cytosol] + H+ [extracellular space] => H+ [cytosol] + L-Lysine [extracellular space]
   Genes: WP_020397939.1

21. Malate HNa lactate antiporter (MALt10)
   L-Lactate [cytosol] + Sodium [cytosol] + 2 H+ [extracellular space] + L-Malate [extracellular space] => 2 H+ [cytosol] + L-Malate [cytosol] + L-Lactate [extracellular space] + Sodium [extracellular space]
   Genes: WP_020400164.1

22. Magnesium transport in/out via permease (no H+) (MGt5)
   Magnesium [extracellular space] => Magnesium [cytosol]
   Genes: WP_020401261.1

23. Sodium proton antiporter (H:NA is 2) (NAt3_2)
   Sodium [cytosol] + 2 H+ [extracellular space] => 2 H+ [cytosol] + Sodium [extracellular space]
   Genes: WP_020401202.1

24. Ammonia ireversible transport (periplasm) (NH4tpp_1)
   H+ [periplasm] + Ammonium [periplasm] => H+ [cytosol] + Ammonium [cytosol]
   Genes: WP_020399029.1

25. Nickel transport via ABC system (NIabc), EC 3.6.3.24
   ATP [cytosol] + H2O [cytosol] + Nickel [extracellular space] => ADP [cytosol] + H+ [cytosol] + Nickel [cytosol] + Phosphate [cytosol]

26. Phosphate transport via ABC system (PIabc), EC 3.6.3.27
   ATP [cytosol] + H2O [cytosol] + Phosphate [extracellular space] => ADP [cytosol] + H+ [cytosol] + 2 Phosphate [cytosol]
   Genes: WP_025896117.1

27. Phosphate transport in/out via three Na+ symporter (PIt7)
   3 Sodium [extracellular space] + Phosphate [extracellular space] => 3 Sodium [cytosol] + Phosphate [cytosol]
   Genes: WP_020400364.1

28. Sulfate transport in via proton symport (SO4t2)
   H+ [extracellular space] + Sulfate [extracellular space] => H+ [cytosol] + Sulfate [cytosol]
   Genes: WP_020400239.1 or WP_020400456.1

29. Spermidine transport via ABC system (SPMDabc), EC 3.6.3.31
   ATP [cytosol] + H2O [cytosol] + Spermidine [extracellular space] => ADP [cytosol] + H+ [cytosol] + Phosphate [cytosol] + Spermidine [cytosol]

30. Sulfur diffusion (St)
   Sulfur [extracellular space] <=> Sulfur [cytosol]
   Genes: none (spontaneous)

31. Trehalose  transport via ABC system (TREabc)
   ATP [cytosol] + H2O [cytosol] + Trehalose [extracellular space] => ADP [cytosol] + H+ [cytosol] + Phosphate [cytosol] + Trehalose [cytosol]

32. Trehalose transport via PEP:Pyr PTS (TREpts), EC 2.7.1.69
   Phosphoenolpyruvate [cytosol] + Trehalose [extracellular space] => Pyruvate [cytosol] + Alpha,alpha'-Trehalose 6-phosphate [cytosol]

33. Zinc transport via ABC system (ZNabc), EC 3.6.3.5
   ATP [cytosol] + H2O [cytosol] + Zinc [extracellular space] => ADP [cytosol] + H+ [cytosol] + Phosphate [cytosol] + Zinc [cytosol]